Succinyl-CoA degradation in Egretta garzetta

Class: Ketone metabolism. Proteins placed by automatic annotation (unreviewed entries).

Sub-pathway: acetoacetyl-CoA from succinyl-CoA
Step 1 of 1: 3-oxoacid CoA-transferase (EC 2.8.3.5). Genes: Z169_13342 (A0A091KH83)
  a 3-oxo acid + succinyl-CoA = a 3-oxoacyl-CoA + succinate [RHEA:24564]
  acetoacetate + succinyl-CoA = acetoacetyl-CoA + succinate [RHEA:25480]
